# Protein biosynthesis > translation initiation > Pre-Initiation Complex (PIC) module > eIF3 mRNA-to-PIC binding complex > component eIF3l

Organism: Elaeis guineensis
Source: MapMan bin assignment (PLAZA 5.0)

Genes assigned to this bin (2):
- p5.00_sc00001_p0412
- p5.00_sc00050_p0132

Identifier: 17.4.1.3.12
Parent bin: Protein biosynthesis > translation initiation > Pre-Initiation Complex (PIC) module > eIF3 mRNA-to-PIC binding complex
